16bestgem Fragilariopsis cylindrus: NADPH repair (eukaryotes)
Organism: Fragilariopsis cylindrus
4 reactions and 3 genes.

1. RXN-20456
   NADPH + H2O → (R)-NADPHX  (cytosol)

2. (6R)-6beta-hydroxy-1,4,5,6-tetrahydronicotinamide-adenine-dinucleotide-phosphate 6-epimerase
   (R)-NADPHX → (S)-NADPHX  (cytosol)
   Genes: (FRACYDRAFT_199970) or (FRACYDRAFT_180008)

3. (6S)-6beta-hydroxy-1,4,5,6-tetrahydronicotinamide-adenine-dinucleotide-phosphate hydro-lyase (ATP-hydrolysing; NADPH-forming)
   ATP + (S)-NADPHX → phosphate + H+ + NADPH + ADP  (cytosol)
   Genes: FRACYDRAFT_218033

4. RXN-20457
   H2O + NADPH → (S)-NADPHX  (cytosol)